Phospholipid biosynthesis in Yinghuangia ASG 101

Genome GCF_021165735.1 (Actinomycetota); 6 of 8 orthologous groups present.

- PlsC, 1-acyl-sn-glycerol-3-phosphate acyltransferase (COG0204; EC 2.3.1.51): LO772_RS04500 (WP_231777038.1, 224 aa), LO772_RS19935 (WP_231773379.1, 404 aa), LO772_RS24335 (WP_231774160.1, 258 aa), LO772_RS25835 (WP_231779722.1, 229 aa), LO772_RS35785 (WP_269453197.1, 321 aa)
  a 1-acyl-sn-glycero-3-phosphate + an acyl-CoA = a 1,2-diacyl-sn-glycero-3-phosphate + CoA
- CdsA, CDP-diglyceride synthetase (COG0575; EC 2.7.7.41): LO772_RS23630 (WP_231774031.1, 425 aa)
  a 1,2-diacyl-sn-glycero-3-phosphate + CTP + H(+) = a CDP-1,2-diacyl-sn-glycerol + diphosphate
- Cls, Phosphatidylserine/phosphatidylglycerophosphate/cardiolipin synthase (COG1502; EC 2.7.8.8): LO772_RS31565 (WP_231775446.1, 258 aa)
  a CDP-1,2-diacyl-sn-glycerol + L-serine = a 1,2-diacyl-sn-glycero-3-phospho-L-serine + CMP + H(+)
- Psd, Phosphatidylserine decarboxylase (COG0688; EC 4.1.1.65): LO772_RS26225 (WP_231774495.1, 222 aa)
  a 1,2-diacyl-sn-glycero-3-phospho-L-serine + H(+) = a 1,2-diacyl-sn-glycero-3-phosphoethanolamine + CO2
- PgsA, Phosphatidylglycerophosphate synthase (COG0558; EC 2.7.8.5): LO772_RS23930 (WP_231774086.1, 288 aa), LO772_RS28045 (WP_231779755.1, 217 aa), LO772_RS28670 (WP_231774920.1, 217 aa)
  a CDP-1,2-diacyl-sn-glycerol + sn-glycerol 3-phosphate = a 1,2-diacyl-sn-glycero-3-phospho-(1'-sn-glycero-3'-phosphate) + CMP + H(+)
- PgpB, Membrane-associated phospholipid phosphatase (COG0671; EC 3.1.3.27): LO772_RS07640 (WP_231777621.1, 201 aa), LO772_RS15980 (WP_231779071.1, 217 aa), LO772_RS17575 (WP_231779347.1, 242 aa)
  a 1,2-diacyl-sn-glycero-3-phospho-(1'-sn-glycero-3'-phosphate) + H2O = a 1,2-diacyl-sn-glycero-3-phospho-(1'-sn-glycerol) + phosphate
Not found in this genome: PlsB (COG2937), PgpA (COG1267)
